# Glycine, serine and threonine metabolism - Thermospira aquatica
KEGG pathway taqu00260
Organism: Thermospira aquatica (Prokaryotes > Bacteria > Spirochaetota > Thermospira)
The steps and any description are KEGG's general ones. This genome's genes are matched to them by orthology.
Only part of this genome's gene assignments is listed here.
Class: Metabolism > Amino acid metabolism

Serine is derived from 3-phospho-D-glycerate, an intermediate of glycolysis, and glycine is derived from serine. Threonine is an essential amino acid, which animals cannot synthesize. In bacteria and plants, threonine is derived from aspartate.

## Threonine biosynthesis, aspartate => homoserine => threonine (module M00018, partly present)
1) L-Aspartate => 4-Phospho-L-aspartate. ATP + L-Aspartate <=> ADP + 4-Phospho-L-aspartate (R00480, EC 2.7.2.4). Catalysed by aspartate kinase: KDW03_01110.
2) 4-Phospho-L-aspartate => L-Aspartate 4-semialdehyde. L-Aspartate 4-semialdehyde + Orthophosphate + NADP+ <=> 4-Phospho-L-aspartate + NADPH + H+ (R02291, EC 1.2.1.11). Catalysed by aspartate-semialdehyde dehydrogenase: asd (KDW03_04870).
3) L-Aspartate 4-semialdehyde <=> L-Homoserine. L-Homoserine + NAD+ <=> L-Aspartate 4-semialdehyde + NADH + H+ (R01773, EC 1.1.1.3). Catalysed by homoserine dehydrogenase: KDW03_10420. Alternatively: L-Homoserine + NADP+ <=> L-Aspartate 4-semialdehyde + NADPH + H+ (R01775, EC 1.1.1.3). Catalysed by homoserine dehydrogenase: KDW03_10420.
4) L-Homoserine => O-Phospho-L-homoserine. Reaction R01771.
5) O-Phospho-L-homoserine => L-Threonine. O-Phospho-L-homoserine + H2O <=> L-Threonine + Orthophosphate (R01466, EC 4.2.3.1). Catalysed by threonine synthase: KDW03_08730.

## Further reactions
  Glycine <=> L-Serine. 5,10-Methylenetetrahydrofolate + Glycine + H2O <=> Tetrahydrofolate + L-Serine (R00945, EC 2.1.2.1). Catalysed by glycine hydroxymethyltransferase: KDW03_09970.
  3-Phospho-D-glycerate <=> 3-Phosphonooxypyruvate. 3-Phospho-D-glycerate + NAD+ <=> 3-Phosphonooxypyruvate + NADH + H+ (R01513, EC 1.1.1.95). Catalysed by D-3-phosphoglycerate dehydrogenase / 2-oxoglutarate reductase: serA (KDW03_11440).
  L-Serine <=> Hydroxypyruvate. L-Serine + Pyruvate <=> Hydroxypyruvate + L-Alanine (R00585, EC 2.6.1.51). Catalysed by serine---pyruvate transaminase: KDW03_09150, KDW03_11490.
  L-Serine => L-Tryptophan. L-Serine + Indoleglycerol phosphate <=> L-Tryptophan + D-Glyceraldehyde 3-phosphate + H2O (R02722, EC 4.2.1.20). Catalysed by tryptophan synthase beta chain: trpB (KDW03_02620), KDW03_04075.
  2-Phospho-D-glycerate <=> 3-Phospho-D-glycerate (R01518, EC 5.4.2.12). Catalysed by 2,3-bisphosphoglycerate-independent phosphoglycerate mutase: gpmI (KDW03_09255); 2,3-bisphosphoglycerate-independent phosphoglycerate mutase: KDW03_01395.
